FMN biosynthesis in Pedobacter puniceus

Class: Cofactor biosynthesis. Proteins placed by automatic annotation (unreviewed entries).

Sub-pathway: FMN from riboflavin (ATP route)
Step 1 of 1: riboflavin kinase (EC 2.7.1.26); FAD synthase (EC 2.7.7.2). Genes: GJJ64_13655 (A0A7K0FQJ0)
  riboflavin + ATP = FMN + ADP + H(+) [RHEA:14357]
  FMN + ATP + H(+) = FAD + diphosphate [RHEA:17237]
